Clusters of the STRING functional association network
Organism: Natronobacterium gregoryi SP2

Mostly uncharacterized, incl. Protein of unknown function (DUF555), and Helicase: AFZ71445.1, AFZ71581.1, AFZ71599.1, AFZ71638.1, AFZ71658.1, AFZ71675.1, AFZ71840.1, AFZ71884.1, AFZ71984.1, AFZ72029.1, AFZ72094.1, AFZ72126.1, cofC, AFZ72524.1, AFZ72800.1, AFZ72801.1, AFZ72802.1, AFZ72803.1, AFZ72804.1, AFZ72876.1, AFZ72899.1, AFZ72938.1, AFZ72954.1, AFZ73703.1, AFZ73898.1, mch, AFZ74166.1, AFZ74380.1, AFZ74733.1, AFZ74819.1, AFZ74820.1, AFZ74883.1, AFZ74884.1
Mostly uncharacterized, incl. Protein of unknown function (DUF555), and S1 domain: AFZ71445.1, AFZ71581.1, AFZ71599.1, AFZ71638.1, AFZ71658.1, AFZ71675.1, AFZ71840.1, AFZ71884.1, AFZ71984.1, AFZ72029.1, AFZ72094.1, AFZ72126.1, cofC, AFZ72524.1, AFZ72876.1, AFZ72899.1, AFZ72938.1, AFZ72954.1, AFZ73703.1, AFZ73898.1, mch, AFZ74166.1, AFZ74380.1, AFZ74733.1, AFZ74819.1, AFZ74820.1, AFZ74883.1, AFZ74884.1
Mixed, incl. Protein of unknown function (DUF555), and S1 domain: AFZ71445.1, AFZ71581.1, AFZ71599.1, AFZ71638.1, AFZ71675.1, AFZ71884.1, AFZ71984.1, AFZ72029.1, AFZ72094.1, AFZ72126.1, cofC, AFZ72524.1, AFZ72876.1, AFZ72938.1, AFZ72954.1, AFZ73898.1, AFZ74166.1, AFZ74733.1, AFZ74819.1, AFZ74820.1
Mixed, incl. S1 domain, and Guanylyltransferase activity: AFZ71445.1, AFZ71581.1, AFZ71675.1, AFZ72029.1, AFZ72094.1, AFZ72126.1, cofC, AFZ72524.1, AFZ72876.1, AFZ73898.1, AFZ74166.1
Mixed, incl. Guanylyltransferase activity, and Uncharacterised UPF0058 superfamily: AFZ71445.1, AFZ71581.1, AFZ71675.1, AFZ72094.1, AFZ72126.1, cofC
Mixed, incl. Aspartic-type peptidase activity, and Protein of unknown function (DUF555): AFZ71599.1, AFZ71638.1, AFZ71884.1, AFZ71984.1, AFZ72938.1, AFZ72954.1
Mixed, incl. GHMP kinases C terminal , and TRAM domain: AFZ71658.1, AFZ71840.1, AFZ72899.1, mch, AFZ74883.1, AFZ74884.1
Mixed, incl. Small GTP-binding protein domain: AFZ72800.1, AFZ72801.1, AFZ72802.1, AFZ72803.1, AFZ72804.1
Mixed, incl. DHH family, and MMPL family: AFZ71366.1, AFZ71421.1, AFZ71516.1, AFZ71829.1, AFZ71932.1, tfx, AFZ73516.1, AFZ73741.1, AFZ74363.1, AFZ74732.1, AFZ74919.1, AFZ74920.1
Mixed, incl. Large cysteine-rich periplasmic protein OmcB-like, DUF11 domain, and Patched family: AFZ71421.1, tfx, AFZ73516.1, AFZ74919.1, AFZ74920.1
Mixed, incl. DHH family, and ERCC3/RAD25/XPB helicase, C-terminal domain: AFZ71516.1, AFZ71829.1, AFZ71932.1, AFZ73741.1, AFZ74363.1, AFZ74732.1
Tubulin/FtsZ family, GTPase domain, and Ribbon-helix-helix protein, CopG: AFZ71703.1, cetZ-5, cetZ-6, ftsZ-2, AFZ73671.1, AFZ73672.1, AFZ73914.1
Proton-transporting two-sector ATPase complex, and Phospholipase D/Transphosphatidylase: AFZ71705.1, AFZ71825.1, AFZ73156.1, atpD, atpB, atpA, atpF, atpC, atpE, AFZ73163.1, AFZ73164.1, ahaH, ppa
Proton-transporting two-sector ATPase complex: atpD, atpB, atpA, atpF, atpC, atpE, AFZ73163.1, AFZ73164.1
Mostly uncharacterized, incl. HTH DNA binding domain, and Transcription regulator TrmB, N-terminal: AFZ71303.1, AFZ71304.1, AFZ71305.1, AFZ71395.1, AFZ71463.1, AFZ71483.1, AFZ71488.1, AFZ71578.1, AFZ71647.1, AFZ71668.1, AFZ71980.1, AFZ72021.1, AFZ72022.1, AFZ72023.1, AFZ72024.1, AFZ72025.1, AFZ72026.1, AFZ72027.1, AFZ72087.1, AFZ72135.1, AFZ72146.1, AFZ72158.1, AFZ72160.1, AFZ72179.1, AFZ72389.1, AFZ72390.1, fau-1, AFZ72407.1, AFZ72408.1, AFZ72412.1, AFZ72413.1, AFZ72414.1, AFZ72677.1, AFZ72704.1, AFZ73092.1, AFZ73093.1, AFZ73096.1, AFZ73234.1, AFZ73235.1, AFZ73284.1, AFZ73435.1, AFZ73436.1, AFZ73440.1, AFZ73451.1, AFZ74015.1, AFZ74016.1, AFZ74069.1, AFZ74164.1, AFZ74171.1, AFZ74189.1, AFZ74328.1, AFZ74419.1, AFZ74442.1, AFZ74443.1, AFZ74731.1, AFZ74871.1, AFZ74872.1, AFZ74905.1
Mixed, incl. HTH DNA binding domain, and Transcription regulator TrmB, N-terminal: AFZ71303.1, AFZ71304.1, AFZ71305.1, AFZ71395.1, AFZ71463.1, AFZ71483.1, AFZ71488.1, AFZ71578.1, AFZ71647.1, AFZ71668.1, AFZ71980.1, AFZ72087.1, AFZ72135.1, AFZ72146.1, AFZ72158.1, AFZ72160.1, AFZ72179.1, AFZ72389.1, AFZ72390.1, fau-1, AFZ72407.1, AFZ72408.1, AFZ72412.1, AFZ72413.1, AFZ72414.1, AFZ72677.1, AFZ72704.1, AFZ73092.1, AFZ73093.1, AFZ73096.1, AFZ73234.1, AFZ73235.1, AFZ73284.1, AFZ73435.1, AFZ73436.1, AFZ73440.1, AFZ73451.1, AFZ74069.1, AFZ74164.1, AFZ74171.1, AFZ74189.1, AFZ74328.1, AFZ74419.1, AFZ74442.1, AFZ74443.1, AFZ74731.1, AFZ74871.1, AFZ74872.1, AFZ74905.1
Mixed, incl. HTH DNA binding domain, and Transcription regulator TrmB, N-terminal: AFZ71395.1, AFZ71463.1, AFZ71488.1, AFZ71668.1, AFZ71980.1, AFZ72146.1, AFZ72158.1, AFZ72160.1, AFZ72179.1, fau-1, AFZ72407.1, AFZ72408.1, AFZ72412.1, AFZ72413.1, AFZ72414.1, AFZ72677.1, AFZ72704.1, AFZ73092.1, AFZ73093.1, AFZ73096.1, AFZ73440.1, AFZ73451.1, AFZ74171.1, AFZ74189.1, AFZ74328.1, AFZ74419.1, AFZ74731.1, AFZ74871.1, AFZ74872.1, AFZ74905.1
Mixed, incl. HTH DNA binding domain, and Transcription regulator TrmB, N-terminal: AFZ71395.1, AFZ71463.1, AFZ71488.1, AFZ71668.1, AFZ71980.1, AFZ72146.1, AFZ72158.1, AFZ72160.1, AFZ72179.1, AFZ72412.1, AFZ72413.1, AFZ72414.1, AFZ72677.1, AFZ72704.1, AFZ73096.1, AFZ73440.1, AFZ73451.1, AFZ74171.1, AFZ74189.1, AFZ74328.1, AFZ74419.1, AFZ74731.1, AFZ74905.1
Mostly uncharacterized, incl. DNA helicase activity, and E-Z type HEAT repeats: AFZ71463.1, AFZ71488.1, AFZ71980.1, AFZ72146.1, AFZ72158.1, AFZ72160.1, AFZ72179.1, AFZ72412.1, AFZ72413.1, AFZ72414.1, AFZ72677.1, AFZ72704.1, AFZ73096.1, AFZ73440.1, AFZ74419.1, AFZ74731.1, AFZ74905.1
Mixed, incl. E-Z type HEAT repeats, and Protein of unknown function DUF63: AFZ71463.1, AFZ71488.1, AFZ71980.1, AFZ72146.1, AFZ72158.1, AFZ72160.1, AFZ72704.1, AFZ73096.1, AFZ73440.1, AFZ74731.1
Mixed, incl. Protein of unknown function DUF63, and MarR-type HTH domain: AFZ71463.1, AFZ71488.1, AFZ72146.1, AFZ73096.1, AFZ74731.1
HTH DNA binding domain: AFZ71395.1, AFZ71668.1, AFZ73451.1, AFZ74171.1, AFZ74189.1, AFZ74328.1
Mostly uncharacterized, incl. RIO1 family, and PHP-associated: AFZ71483.1, AFZ71578.1, AFZ71647.1, AFZ72087.1, AFZ72135.1, AFZ72389.1, AFZ72390.1, AFZ73234.1, AFZ73235.1, AFZ73284.1, AFZ73435.1, AFZ73436.1, AFZ74069.1, AFZ74164.1, AFZ74442.1, AFZ74443.1
Mixed, incl. RIO1 family, and Protein of unknown function DUF2797: AFZ71483.1, AFZ71578.1, AFZ71647.1, AFZ72087.1, AFZ72135.1, AFZ73284.1, AFZ74069.1, AFZ74164.1, AFZ74442.1, AFZ74443.1
Mixed, incl. RIO1 family, and Creatinase/Aminopeptidase P/Spt16, N-terminal: AFZ71578.1, AFZ71647.1, AFZ74069.1, AFZ74442.1, AFZ74443.1
Mixed, incl. Glycosyl transferase family 2, and Methyltransferase domain: AFZ72021.1, AFZ72022.1, AFZ72023.1, AFZ72024.1, AFZ72025.1, AFZ72026.1, AFZ72027.1
Mixed, incl. Metalloprotease, and Thylakoid: AFZ72008.1, AFZ72009.1, AFZ72010.1, AFZ72012.1, nfi, AFZ73229.1, AFZ73230.1, AFZ73231.1, AFZ73233.1, AFZ73584.1, AFZ73799.1, AFZ73800.1, AFZ74305.1, AFZ74306.1, AFZ74307.1
Mixed, incl. Protein of unknown function DUF5788, and Domain present in PSD-95, Dlg, and ZO-1/2.: nfi, AFZ73229.1, AFZ73230.1, AFZ73231.1, AFZ73233.1, AFZ73584.1
Mixed, incl. Thylakoid, and acyl-CoA hydrolase activity: AFZ73799.1, AFZ73800.1, AFZ74305.1, AFZ74306.1, AFZ74307.1
Mixed, incl. Virulence factor BrkB, and tRNA (guanine) methyltransferase activity: AFZ73512.1, trm1, AFZ73514.1, AFZ73515.1, AFZ74133.1
Mixed, incl. Radical SAM, alpha/beta horseshoe, and Positive regulation of RNA metabolic process: AFZ71837.1, AFZ71838.1, AFZ71839.1, AFZ74708.1, AFZ74710.1, AFZ74711.1
Mixed, incl. Chromosome segregation: AFZ74140.1, AFZ74141.1, AFZ74142.1, smc, AFZ74144.1, AFZ74145.1
Valine, leucine and isoleucine biosynthesis, and Threonine biosynthetic process: AFZ71346.1, ilvB, AFZ71348.1, ilvC, leuC, leuD, AFZ71355.1, AFZ71594.1, ilvD, AFZ72127.1, AFZ72134.1, AFZ72157.1, AFZ72192.1, dapA, dapB, dapD, lysA, AFZ72474.1, AFZ72795.1, AFZ72825.1, AFZ72844.1, AFZ72893.1, AFZ73264.1, thrB, ilvE, AFZ73509.1, AFZ73871.1, AFZ73894.1, AFZ74476.1, AFZ74489.1, asd
Valine, leucine and isoleucine biosynthesis, and Threonine biosynthetic process: AFZ71346.1, ilvB, AFZ71348.1, ilvC, leuC, leuD, AFZ71355.1, AFZ71594.1, ilvD, AFZ72127.1, AFZ72134.1, AFZ72157.1, AFZ72474.1, AFZ72825.1, AFZ72844.1, AFZ73264.1, thrB, ilvE, AFZ73509.1, AFZ73894.1, AFZ74476.1
Valine, leucine and isoleucine biosynthesis: ilvB, AFZ71348.1, ilvC, leuC, leuD, AFZ71355.1, AFZ71594.1, ilvD, AFZ72134.1, AFZ72474.1
Thiamine pyrophosphate enzyme, and HMGL-like: ilvB, AFZ71348.1, AFZ71594.1, AFZ72134.1, AFZ72474.1
Branched-chain amino acid biosynthesis, and Isocitrate/isopropylmalate dehydrogenase: ilvC, leuC, leuD, AFZ71355.1, ilvD
Threonine metabolic process: AFZ72127.1, AFZ72825.1, AFZ72844.1, AFZ73264.1, thrB, AFZ73509.1, AFZ73894.1
Monobactam biosynthesis, and Diaminopimelate metabolic process: dapA, dapB, dapD, lysA, AFZ72795.1, AFZ73871.1, asd
Phenylalanine, tyrosine and tryptophan biosynthesis, and Histidine biosynthesis: hisF, AFZ71487.1, trpA, trpB, trpC, AFZ72177.1, pabB, aroE, aroD, AFZ72601.1, hisB, serB, tnaA, hisI, hisA, hisG, hisE, hisH, trpB-2, AFZ74678.1, aroK, hisC, AFZ74822.1, aroC, aroA-2, trpD, trpF, trpE, AFZ74865.1, hisD, AFZ74899.1
